Spermidine biosynthesis in Pseudoxanthomonas suwonensis

Class: Amine and polyamine biosynthesis. Proteins placed by automatic annotation (unreviewed entries).

Sub-pathway: spermidine from putrescine
Step 1 of 1: spermidine synthase (EC 2.5.1.16). Genes: speE (WQ53_07115, A0A0E3Z1A1)
  S-adenosyl 3-(methylsulfanyl)propylamine + putrescine = S-methyl-5'-thioadenosine + spermidine + H(+) [RHEA:12721]
